Cell wall organisation > cellulose > cellulose synthase complex (CSC) > microtubule-dependent CSC insertion > microtubule-interacting protein (CC)
Oryza sativa ssp. japonica, MapMan bin assignment (PLAZA 5.0)

Identifier: 21.1.1.4.1
Parent bin: Cell wall organisation > cellulose > cellulose synthase complex (CSC) > microtubule-dependent CSC insertion

Genes assigned to this bin (2):
- LOC4335868 (uncharacterized LOC4335868)
- LOC4337491 (uncharacterized LOC4337491)
